A KEGG organism pathway
Organism: Schaalia turicensis (Prokaryotes > Bacteria > Actinomycetota > Schaalia)
Genes are placed on KEGG's reference pathway by orthology. The organism may not use every step.

## Reactions
Riboflavin => FMN. ATP + Riboflavin <=> ADP + FMN (R00549, EC 2.7.1.26). Catalysed by riboflavin kinase / FMN adenylyltransferase: G5S47_02575.
FMN => FAD. ATP + FMN <=> Diphosphate + FAD (R00161, EC 2.7.7.2). Catalysed by riboflavin kinase / FMN adenylyltransferase: G5S47_02575.
Prenol => Dimethylallyl phosphate. Prenol + ATP <=> Dimethylallyl phosphate + ADP (R12897, EC 2.7.1.-). Catalysed by hydroxyethylthiazole kinase: thiM (G5S47_07785).

The pathway described above: Riboflavin metabolism - Schaalia turicensis
KEGG pathway stuc00740
Class: Metabolism > Metabolism of cofactors and vitamins
